MapMan bin: RNA biosynthesis > RNA polymerase II-dependent transcription > transcription co-activation > MEDIATOR complex > regulatory kinase module > component CycC
Species: Chenopodium quinoa
Database: MapMan bin assignment (MapMan store resource 546)
Identifier: 15.3.4.4.4.4
Parent bin: RNA biosynthesis > RNA polymerase II-dependent transcription > transcription co-activation > MEDIATOR complex > regulatory kinase module

Genes assigned to this bin (2):
- aur62001146-ra
- aur62016530-ra
